MapMan bin: Cell cycle organisation > mitosis and meiosis > sister chromatid separation > cohesin establishment > cohesin cofactor (PDS5)
Species: Pisum sativum
Database: MapMan bin assignment (PLAZA 5.0)
Identifier: 13.3.4.3.2
Parent bin: Cell cycle organisation > mitosis and meiosis > sister chromatid separation > cohesin establishment

Genes assigned to this bin (8):
- Psat0s3798g0160
- Psat1g172440
- Psat5g043920
- Psat6g027440
- Psat6g099000
- Psat7g259280
- Psat7g259360
- Psat7g259440
